Organism: Salipiger thiooxidans. Proteins placed by automatic annotation (unreviewed entries).

Sub-pathway: L-homocysteine from S-adenosyl-L-homocysteine
Step 1 of 1: adenosylhomocysteinase (EC 3.13.2.1). Genes: ahcY (SAMN04488105_103133, A0A1G7CGG1)
  S-adenosyl-L-homocysteine + H2O = L-homocysteine + adenosine [RHEA:21708]

Pathway: L-homocysteine biosynthesis (amino-acid biosynthesis) in Salipiger thiooxidans.
